Carnitine metabolism in Kumtagia ephedrae

Class: Amine and polyamine metabolism. Proteins placed by automatic annotation (unreviewed entries).

Member: carnitine 3-dehydrogenase (EC 1.1.1.108). Genes: C7I84_26015 (A0A2P7RSA4)
  carnitine + NAD(+) = 3-dehydrocarnitine + NADH + H(+) [RHEA:19265]
